# One carbon pool by folate - Halohasta litchfieldiae
KEGG pathway hae00670
Organism: Halohasta litchfieldiae (Prokaryotes > Archaea > Methanobacteriota > Halohasta)
Genes are placed on KEGG's reference pathway by orthology. The organism may not use every step.
Only part of this genome's gene assignments is listed here.
Class: Metabolism > Metabolism of cofactors and vitamins

C1-unit interconversion, prokaryotes (module M00140, partly present):
1. Tetrahydrofolate <=> 5,10-Methylenetetrahydrofolate. 5,10-Methylenetetrahydrofolate + Glycine + H2O <=> Tetrahydrofolate + L-Serine (R00945, EC 2.1.2.1). Catalysed by glycine hydroxymethyltransferase: halTADL_3114.
2. 5,10-Methylenetetrahydrofolate <=> 5,10-Methenyltetrahydrofolate. 5,10-Methylenetetrahydrofolate + NADP+ <=> 5,10-Methenyltetrahydrofolate + NADPH (R01220, EC 1.5.1.5). Catalysed by methylenetetrahydrofolate dehydrogenase (NADP+) / methenyltetrahydrofolate cyclohydrolase: halTADL_3117.
3. 5,10-Methenyltetrahydrofolate <=> 10-Formyltetrahydrofolate. 5,10-Methenyltetrahydrofolate + H2O <=> 10-Formyltetrahydrofolate + H+ (R01655, EC 3.5.4.9). Catalysed by methylenetetrahydrofolate dehydrogenase (NADP+) / methenyltetrahydrofolate cyclohydrolase: halTADL_3117.
4. 10-Formyltetrahydrofolate <=> Tetrahydrofolate. Reaction R00943.

Methionine degradation (module M00035, partly present):
1. L-Methionine => S-Adenosyl-L-methionine. Orthophosphate + Diphosphate + S-Adenosyl-L-methionine <=> ATP + L-Methionine + H2O (R00177, EC 2.5.1.6). Catalysed by S-adenosylmethionine synthetase: halTADL_3028.
2. S-Adenosyl-L-methionine => S-Adenosyl-L-homocysteine. Reaction R04858.
3. S-Adenosyl-L-homocysteine => L-Homocysteine. S-Adenosyl-L-homocysteine + H2O <=> Adenosine + L-Homocysteine (R00192, EC 3.13.2.1). Catalysed by adenosylhomocysteinase: halTADL_1723.
4. L-Serine + L-Homocysteine => L-Cystathionine. Reaction R01290.

Further reactions:
- Tetrahydrofolate <=> 5,10-Methylenetetrahydrofolate. [Protein]-S8-aminomethyldihydrolipoyllysine + Tetrahydrofolate <=> Dihydrolipoylprotein + 5,10-Methylenetetrahydrofolate + Ammonia (R04125, EC 2.1.2.10). Catalysed by glycine cleavage system T protein (aminomethyltransferase): halTADL_2309, halTADL_2966.
- 5,10-Methylenetetrahydrofolate <=> Dihydrofolate. dUMP + 5,10-Methylenetetrahydrofolate <=> Dihydrofolate + dTMP (R02101, EC 2.1.1.45). Catalysed by thymidylate synthase: halTADL_2684.
- Dihydrofolate <=> Tetrahydrofolate. Tetrahydrofolate + NAD+ <=> Dihydrofolate + NADH + H+ (R00936, EC 1.5.1.3). Catalysed by dihydrofolate reductase: halTADL_2126, halTADL_2683.
- Dihydrofolate <=> Tetrahydrofolate. Tetrahydrofolate + NADP+ <=> Dihydrofolate + NADPH + H+ (R00939, EC 1.5.1.3). Catalysed by dihydrofolate reductase: halTADL_2126, halTADL_2683.
- 5,10-Methenyltetrahydrofolate => Folinic acid. Folinic acid <=> 5,10-Methenyltetrahydrofolate + H2O (R02300, EC 2.1.2.10). Catalysed by glycine cleavage system T protein (aminomethyltransferase): halTADL_2309, halTADL_2966.
- Folinic acid => 5,10-Methenyltetrahydrofolate. ATP + Folinic acid + H+ <=> ADP + Orthophosphate + 5,10-Methenyltetrahydrofolate (R02301, EC 6.3.3.2). Catalysed by 5-formyltetrahydrofolate cyclo-ligase: halTADL_0310.
- 5,10-Methenyltetrahydrofolate => Tetrahydrofolate. 5'-Phosphoribosylglycinamide + 5,10-Methenyltetrahydrofolate + H2O <=> 5'-Phosphoribosyl-N-formylglycinamide + Tetrahydrofolate (R04326, EC 2.1.2.2). Catalysed by phosphoribosylglycinamide/phosphoribosylaminoimidazolecarboxamide formyltransferase: halTADL_0571.
- 10-Formyltetrahydrofolate => Tetrahydrofolate. 10-Formyltetrahydrofolate + H2O <=> Formate + Tetrahydrofolate (R00944, EC 3.5.1.10). Catalysed by formyltetrahydrofolate deformylase: halTADL_3051.
- 10-Formyltetrahydrofolate <=> Tetrahydrofolate. 10-Formyltetrahydrofolate + 5'-Phosphoribosylglycinamide <=> Tetrahydrofolate + 5'-Phosphoribosyl-N-formylglycinamide (R04325, EC 2.1.2.2). Catalysed by phosphoribosylglycinamide/phosphoribosylaminoimidazolecarboxamide formyltransferase: halTADL_0571.
- 10-Formyltetrahydrofolate <=> Tetrahydrofolate. 10-Formyltetrahydrofolate + 1-(5'-Phosphoribosyl)-5-amino-4-imidazolecarboxamide <=> Tetrahydrofolate + 1-(5'-Phosphoribosyl)-5-formamido-4-imidazolecarboxamide (R04560, EC 2.1.2.3). Catalysed by phosphoribosylglycinamide/phosphoribosylaminoimidazolecarboxamide formyltransferase: halTADL_0571.
- Folate => Tetrahydrofolate. Tetrahydrofolate + 2 NAD+ <=> Folate + 2 NADH + 2 H+ (R00937, EC 1.5.1.3). Catalysed by dihydrofolate reductase: halTADL_2126, halTADL_2683.
- Folate => Tetrahydrofolate. Tetrahydrofolate + 2 NADP+ <=> Folate + 2 NADPH + 2 H+ (R00940, EC 1.5.1.3). Catalysed by dihydrofolate reductase: halTADL_2126, halTADL_2683.
- Folate <=> Dihydrofolate. Dihydrofolate + NAD+ <=> Folate + NADH + H+ (R02235, EC 1.5.1.3). Catalysed by dihydrofolate reductase: halTADL_2126, halTADL_2683.
- Folate <=> Dihydrofolate. Dihydrofolate + NADP+ <=> Folate + NADPH + H+ (R02236, EC 1.5.1.3). Catalysed by dihydrofolate reductase: halTADL_2126, halTADL_2683.

Other genes on the map:
- halTADL_2964: glycine dehydrogenase subunit 1 [K00282; EC 1.4.4.2]
- halTADL_2963: glycine dehydrogenase subunit 2 [K00283; EC 1.4.4.2]
- halTADL_0430: dihydrolipoamide dehydrogenase [K00382; EC 1.8.1.4]
- halTADL_2144: dihydrolipoamide dehydrogenase [K00382; EC 1.8.1.4]
- halTADL_2965: glycine cleavage system H protein [K02437]

Modules complete in this genome:
- Glycine cleavage system (M00621)
